A KEGG organism pathway
Organism: Zymobacter palmae (Prokaryotes > Bacteria > other Gammaproteobacteria > Zymobacter)
Derived from the reference map by orthology, which does not show that the pathway is active here.

Reactions
L-Methionine => S-Adenosyl-L-methionine. Orthophosphate + Diphosphate + S-Adenosyl-L-methionine <=> ATP + L-Methionine + H2O (R00177, EC 2.5.1.6). Catalysed by S-adenosylmethionine synthetase: ZBT109_2659.
3-Dehydroshikimate => 3,5-Dehydroshikimate. 3-Dehydroshikimate + NADP+ <=> 3,5-Dehydroshikimate + NADPH + H+ (R12885, EC 1.1.1.25). Catalysed by shikimate dehydrogenase: ZBT109_2385.

Name of this pathway: Biosynthesis of various plant secondary metabolites - Zymobacter palmae
KEGG pathway zpl00999
Class: Metabolism > Biosynthesis of other secondary metabolites
